Glycosylphosphatidylinositol-anchor biosynthesis in Daphnia sinensis

Class: Glycolipid biosynthesis. Proteins placed by automatic annotation (unreviewed entries).

Other members. Genes: EOG090X0515 (A0A4Y7N704), EOG090X07K0 (A0A4Y7N7Q5)
